Organism: Manihot esculenta
Source: MapMan bin assignment (MapMan store resource 540)

Genes assigned to this bin (2):
- LOC110600768 (tryptophan synthase beta chain 1)
- LOC110611958 (tryptophan synthase beta chain 1)

MapMan bin: Amino acid metabolism > shikimate group amino acid biosynthesis > tryptophan > tryptophan synthase heterodimer > subunit beta
Identifier: 4.5.3.5.2
Parent bin: Amino acid metabolism > shikimate group amino acid biosynthesis > tryptophan > tryptophan synthase heterodimer
